# RNA processing > pre-mRNA splicing > spliceosome assembly and disassembly > assembly factor (GEMIN2)

Organism: Beta vulgaris
Source: MapMan bin assignment (PLAZA 5.0)

Genes assigned to this bin (1):
- EL10Ac3g06308

Identifier: 16.2.7.2
Parent bin: RNA processing > pre-mRNA splicing > spliceosome assembly and disassembly
